Terpenoid backbone biosynthesis - Paenibacillus beijingensis
KEGG pathway pbj00900
Organism: Paenibacillus beijingensis (Prokaryotes > Bacteria > Bacilli > Paenibacillus)
Genes are placed on KEGG's reference pathway by orthology. The organism may not use every step.
Class: Metabolism > Metabolism of terpenoids and polyketides

Terpenoids, also known as isoprenoids, are a large class of natural products consisting of isoprene (C5) units. There are two biosynthetic pathways, the mevalonate pathway and the non-mevalonate pathway or the MEP/DOXP pathway, for the terpenoid building blocks: isopentenyl diphosphate (IPP) and dimethylallyl diphosphate (DMAPP). The action of prenyltransferases then generates higher-order building blocks: geranyl diphosphate (GPP), farsenyl diphosphate (FPP), and geranylgeranyl diphosphate (GGPP), which are the precursors of monoterpenoids (C10), sesquiterpenoids (C15), and diterpenoids (C20), respectively. Condensation of these building blocks gives rise to the precursors of sterols (C30) and carotenoids (C40). The MEP/DOXP pathway is absent in higher animals and fungi, but in green plants the MEP/DOXP and mevalonate pathways co-exist in separate cellular compartments. The MEP/DOXP pathway, operating in the plastids, is responsible for the formation of essential oil monoterpenes and linalyl acetate, some sesquiterpenes, diterpenes, and carotenoids and phytol. The mevalonate pathway, operating in the cytosol, gives rise to triterpenes, sterols, and most sesquiterpenes.

C5 isoprenoid biosynthesis, non-mevalonate pathway (module M00096, complete in this genome)
(1) D-Glyceraldehyde 3-phosphate + Pyruvate <=> 1-Deoxy-D-xylulose 5-phosphate. Pyruvate + D-Glyceraldehyde 3-phosphate <=> 1-Deoxy-D-xylulose 5-phosphate + CO2 (R05636, EC 2.2.1.7). Catalysed by 1-deoxy-D-xylulose-5-phosphate synthase: VN24_25210.
(2) 1-Deoxy-D-xylulose 5-phosphate => 2-C-Methyl-D-erythritol 4-phosphate. 2-C-Methyl-D-erythritol 4-phosphate + NADP+ <=> 1-Deoxy-D-xylulose 5-phosphate + NADPH + H+ (R05688, EC 1.1.1.267). Catalysed by 1-deoxy-D-xylulose-5-phosphate reductoisomerase: VN24_21030.
(3) 2-C-Methyl-D-erythritol 4-phosphate => 4-(Cytidine 5'-diphospho)-2-C-methyl-D-erythritol. 2-C-Methyl-D-erythritol 4-phosphate + CTP <=> 4-(Cytidine 5'-diphospho)-2-C-methyl-D-erythritol + Diphosphate (R05633, EC 2.7.7.60). Catalysed by 2-C-methyl-D-erythritol 4-phosphate cytidylyltransferase: VN24_12515.
(4) 4-(Cytidine 5'-diphospho)-2-C-methyl-D-erythritol => 2-Phospho-4-(cytidine 5'-diphospho)-2-C-methyl-D-erythritol. 4-(Cytidine 5'-diphospho)-2-C-methyl-D-erythritol + ATP <=> 2-Phospho-4-(cytidine 5'-diphospho)-2-C-methyl-D-erythritol + ADP (R05634, EC 2.7.1.148). Catalysed by 4-diphosphocytidyl-2-C-methyl-D-erythritol kinase: ipk (VN24_10365).
(5) 2-Phospho-4-(cytidine 5'-diphospho)-2-C-methyl-D-erythritol => 2-C-Methyl-D-erythritol 2,4-cyclodiphosphate. 2-Phospho-4-(cytidine 5'-diphospho)-2-C-methyl-D-erythritol <=> 2-C-Methyl-D-erythritol 2,4-cyclodiphosphate + CMP (R05637, EC 4.6.1.12). Catalysed by 2-C-methyl-D-erythritol 2,4-cyclodiphosphate synthase: VN24_12520.
(6) 2-C-Methyl-D-erythritol 2,4-cyclodiphosphate => 1-Hydroxy-2-methyl-2-butenyl 4-diphosphate. 2-C-Methyl-D-erythritol 2,4-cyclodiphosphate + 2 Reduced ferredoxin <=> 1-Hydroxy-2-methyl-2-butenyl 4-diphosphate + H2O + 2 Oxidized ferredoxin (R08689, EC 1.17.7.1). Catalysed by (E)-4-hydroxy-3-methylbut-2-enyl-diphosphate synthase: VN24_17615. Alternatively: 1-Hydroxy-2-methyl-2-butenyl 4-diphosphate + H2O + Oxidized flavodoxin <=> 2-C-Methyl-D-erythritol 2,4-cyclodiphosphate + Reduced flavodoxin (R10859, EC 1.17.7.3). Catalysed by (E)-4-hydroxy-3-methylbut-2-enyl-diphosphate synthase: VN24_17615.
(7) 1-Hydroxy-2-methyl-2-butenyl 4-diphosphate => Isopentenyl diphosphate. 1-Hydroxy-2-methyl-2-butenyl 4-diphosphate + 2 Reduced ferredoxin + 2 H+ <=> Isopentenyl diphosphate + 2 Oxidized ferredoxin + H2O (R05884, EC 1.17.7.4). Catalysed by 4-hydroxy-3-methylbut-2-en-1-yl diphosphate reductase: VN24_16330.
(8) Isopentenyl diphosphate <=> Dimethylallyl diphosphate (R01123, EC 5.3.3.2). Catalysed by isopentenyl-diphosphate Delta-isomerase: VN24_17390.

C10-C20 isoprenoid biosynthesis, bacteria (module M00364, complete in this genome)
(1) Dimethylallyl diphosphate + Isopentenyl diphosphate => Geranyl diphosphate. Dimethylallyl diphosphate + Isopentenyl diphosphate <=> Diphosphate + Geranyl diphosphate (R01658, EC 2.5.1.1). Catalysed by geranylgeranyl diphosphate synthase, type II: VN24_25215.
(2) Geranyl diphosphate + Isopentenyl diphosphate => trans,trans-Farnesyl diphosphate. Geranyl diphosphate + Isopentenyl diphosphate <=> Diphosphate + trans,trans-Farnesyl diphosphate (R02003, EC 2.5.1.10). Catalysed by geranylgeranyl diphosphate synthase, type II: VN24_25215.
(3) trans,trans-Farnesyl diphosphate + Isopentenyl diphosphate => Geranylgeranyl diphosphate. trans,trans-Farnesyl diphosphate + Isopentenyl diphosphate <=> Diphosphate + Geranylgeranyl diphosphate (R02061, EC 2.5.1.29). Catalysed by geranylgeranyl diphosphate synthase, type II: VN24_25215.

Further reactions
* trans-Anhydromevalonate 5-phosphate => Isopentenyl phosphate. trans-Anhydromevalonate 5-phosphate <=> Isopentenyl phosphate + CO2 (R12895, EC 4.1.1.126). Catalysed by flavin prenyltransferase: VN24_24735.
* 1-Hydroxy-2-methyl-2-butenyl 4-diphosphate => Dimethylallyl diphosphate. Dimethylallyl diphosphate + 2 Oxidized ferredoxin + H2O <=> 1-Hydroxy-2-methyl-2-butenyl 4-diphosphate + 2 Reduced ferredoxin + 2 H+ (R08210, EC 1.17.7.4). Catalysed by 4-hydroxy-3-methylbut-2-en-1-yl diphosphate reductase: VN24_16330.
* trans,trans-Farnesyl diphosphate => di-trans,poly-cis-Undecaprenyl diphosphate. trans,trans-Farnesyl diphosphate + 8 Isopentenyl diphosphate <=> di-trans,poly-cis-Undecaprenyl diphosphate + 8 Diphosphate (R06447, EC 2.5.1.31). Catalysed by undecaprenyl diphosphate synthase: VN24_21020.
* trans,trans-Farnesyl diphosphate => all-trans-Heptaprenyl diphosphate. trans,trans-Farnesyl diphosphate + 4 Isopentenyl diphosphate <=> all-trans-Heptaprenyl diphosphate + 4 Diphosphate (R09247, EC 2.5.1.30). Catalysed by heptaprenyl diphosphate synthase component 1: VN24_24750; heptaprenyl diphosphate synthase component 2: VN24_24725.

Compounds on the reference map, across all species
Pyruvate; Acetyl-CoA; D-Glyceraldehyde 3-phosphate; Isopentenyl diphosphate; Dimethylallyl diphosphate; Acetoacetyl-CoA; Geranyl diphosphate; Geranylgeranyl diphosphate; (S)-3-Hydroxy-3-methylglutaryl-CoA; (R)-Mevalonate; trans,trans-Farnesyl diphosphate; (R)-5-Phosphomevalonate; (2E,6E)-Farnesol; (R)-5-Diphosphomevalonate; all-trans-Hexaprenyl diphosphate; cis-1,4-Polyisoprene; 2-trans,6-trans-Farnesal; all-trans-Nonaprenyl diphosphate; all-trans-Octaprenyl diphosphate; all-trans-Heptaprenyl diphosphate; Protein C-terminal S-farnesyl-L-cysteine; di-trans,poly-cis-Undecaprenyl diphosphate; Protein C-terminal S-farnesyl-L-cysteine methyl ester; Phytyl diphosphate; ditrans,polycis-Polyprenyl diphosphate; Polyprenol; 2-C-Methyl-D-erythritol 4-phosphate; 4-(Cytidine 5'-diphospho)-2-C-methyl-D-erythritol; 2-Phospho-4-(cytidine 5'-diphospho)-2-C-methyl-D-erythritol; 1-Deoxy-D-xylulose 5-phosphate; 2-C-Methyl-D-erythritol 2,4-cyclodiphosphate; 1-Hydroxy-2-methyl-2-butenyl 4-diphosphate; Isoprene; 2-cis,6-trans-Farnesyl diphosphate; all-trans-Decaprenyl diphosphate; trans,octacis-Decaprenyl diphosphate; Farnesylcysteine; 2-cis,6-cis-Farnesyl diphosphate; tritrans,heptacis-Undecaprenyl diphosphate; trans,polycis-Polyprenyl diphosphate; S-Farnesyl protein; trans,trans-Farnesyl phosphate; Isopentenyl phosphate; (R)-Mevalonate 3-phosphate; (R)-Mevalonate 3,5-bisphosphate; trans-Anhydromevalonate 5-phosphate

Modules complete in this genome
* C10-C20 isoprenoid biosynthesis, bacteria (M00364)
* C5 isoprenoid biosynthesis, non-mevalonate pathway (M00096)

Related pathways
* Glycolysis / Gluconeogenesis; Ubiquinone and other terpenoid-quinone biosynthesis; Cysteine and methionine metabolism; Carotenoid biosynthesis
